# RNA biosynthesis > RNA polymerase III-dependent transcription > TFIIIe transcription factor complex > component RPC82

Organism: Oryza brachyantha
Source: MapMan bin assignment (PLAZA 5.0)

Genes assigned to this bin (2):
- LOC102706699 (uncharacterized LOC102706699)
- OB04G15540

Identifier: 15.4.5.1
Parent bin: RNA biosynthesis > RNA polymerase III-dependent transcription > TFIIIe transcription factor complex
